Urate degradation in Microlunatus flavus

Class: Purine metabolism. Proteins placed by automatic annotation (unreviewed entries).

Sub-pathway: (S)-allantoin from urate
Step 1 of 3: factor independent urate hydroxylase (EC 1.7.3.3). Genes: SAMN05421756_10737 (A0A1H9K224)
  urate + O2 + H2O = 5-hydroxyisourate + H2O2 [RHEA:21368]

Not placed at a step:
Other members. Genes: SAMN05421756_10744 (A0A1H9K2S4)
